A KEGG organism pathway
Organism: Pseudogemmobacter blasticus (Prokaryotes > Bacteria > Alphaproteobacteria > Pseudogemmobacter)
Projected from a reference pathway through KEGG orthologs, so not all of it need apply to this organism.

[Reactions]
* D-Glucose 1-phosphate => dTDP-glucose. dTTP + D-Glucose 1-phosphate <=> Diphosphate + dTDP-glucose (R02328, EC 2.7.7.24). Catalysed by glucose-1-phosphate thymidylyltransferase: B6K69_12135.
* dTDP-glucose => dTDP-4-oxo-6-deoxy-D-glucose. dTDP-glucose <=> dTDP-4-oxo-6-deoxy-D-glucose + H2O (R06513, EC 4.2.1.46). Catalysed by dTDP-glucose 4,6-dehydratase: B6K69_12125.

This pathway is Acarbose and validamycin biosynthesis - Pseudogemmobacter blasticus.
KEGG pathway rbl00525
Class: Metabolism > Biosynthesis of other secondary metabolites
